Organism: Vanilla planifolia
Source: MapMan bin assignment (PLAZA 5.0)

Component (1):
HPP92_022495

MapMan bin: Protein biosynthesis > translation initiation > mRNA loading > eIF-iso4F unwinding complex
Identifier: 17.4.2.4
Parent bin: Protein biosynthesis > translation initiation > mRNA loading
Child terms with annotated genes: Protein biosynthesis > translation initiation > mRNA loading > eIF-iso4F unwinding complex > component eIF-iso4E (1)
